MapMan bin: Cell division > meiotic recombination > meiotic crossover > class-II/MUS81-dependent crossover pathway > non-canonical Holliday junction resolution > MUS81-EME1 Holliday junction cleavage heterodimer > component *(MUS81)
Species: Solanum tuberosum
Database: MapMan bin assignment (Mercator4 v7, UniTato)
Identifier: 12.3.5.2.1.1.1
Parent bin: Cell division > meiotic recombination > meiotic crossover > class-II/MUS81-dependent crossover pathway > non-canonical Holliday junction resolution > MUS81-EME1 Holliday junction cleavage heterodimer

Genes assigned to this bin (1):
- Soltu.DM.01G026040
